Protein modification > cysteine disulfide formation > endoplasmic reticulum > protein disulfide isomerase (PDI-S)
Amborella trichopoda, MapMan bin assignment (PLAZA 5.0)

Identifier: 18.12.1.6
Parent bin: Protein modification > cysteine disulfide formation > endoplasmic reticulum

Genes assigned to this bin (1):
- ATR0706G068
